# Phytohormone action > strigolactone > biosynthesis

Organism: Cenchrus purpureus
Source: MapMan bin assignment (PLAZA 5.0)

Phytohormone action > strigolactone > biosynthesis > carotenoid cleavage dioxygenase (CCD7) (3):
GWHGAORA021944, GWHGAORA062544, GWHGAORA062562

Phytohormone action > strigolactone > biosynthesis > carotenoid cleavage dioxygenase (CCD8) (9):
GWHGAORA011690, GWHGAORA031617, GWHGAORA031618, GWHGAORA042330, GWHGAORA044783, GWHGAORA044784, GWHGAORA044787, GWHGAORA044792, GWHGAORA044794

Phytohormone action > strigolactone > biosynthesis > monooxygenase (MAX1) (5):
GWHGAORA031946 GWHGAORA044493 GWHGAORA044494 GWHGAORA044529 GWHGAORA058917

Phytohormone action > strigolactone > biosynthesis > oxidoreductase (LBO) (2):
GWHGAORA030290 GWHGAORA046119

Identifier: 11.9.1
Parent bin: Phytohormone action > strigolactone
Child terms with annotated genes: Phytohormone action > strigolactone > biosynthesis > carotenoid cleavage dioxygenase (CCD7) (3); Phytohormone action > strigolactone > biosynthesis > carotenoid cleavage dioxygenase (CCD8) (9); Phytohormone action > strigolactone > biosynthesis > monooxygenase (MAX1) (5); Phytohormone action > strigolactone > biosynthesis > oxidoreductase (LBO) (2)
